Target: Igdcc4
Organism: Rattus norvegicus (translated from human by orthology)
Identifier: F7EL93

Regulation collected from pathway and interaction resources:
1. A6I3I7 acts on Igdcc4 [Cellinker, ICELLNET, Wojtowicz2020; PMID 32822567]
2. Gpc4 acts on Igdcc4 [Cellinker; PMID 32589946]
3. Hapln1 (Hyaluronan and proteoglycan link protein 1) acts on Igdcc4 [Cellinker, Wojtowicz2020; PMID 32822567]
4. Icam5 (Intercellular adhesion molecule 5) acts on Igdcc4 [Cellinker, ICELLNET, Wojtowicz2020; PMID 32822567]
5. Igfbp7 acts on Igdcc4 [ICELLNET; PMID 32822567]
6. Igfbpl1 acts on Igdcc4 [ICELLNET; PMID 32822567]
7. Lrrtm2 (Leucine-rich repeat transmembrane neuronal protein 2) acts on Igdcc4 [Cellinker, Wojtowicz2020; PMID 32822567]
8. Wfikkn2 acts on Igdcc4 [Cellinker, ICELLNET, Wojtowicz2020; PMID 32822567]
9. A0A0G2JSI8 regulates transcription of Igdcc4 [HTRIdb; PMID 20610535]